A KEGG organism pathway
Organism: Nocardioides seonyuensis (Prokaryotes > Bacteria > Actinomycetota > Nocardioides)
Projected from a reference pathway through KEGG orthologs, so not all of it need apply to this organism.
Only part of this genome's gene assignments is listed here.

Reaction sequence 1 (genes listed for only part of it)
1. D-Glyceraldehyde 3-phosphate + Pyruvate <=> 1-Deoxy-D-xylulose 5-phosphate. Pyruvate + D-Glyceraldehyde 3-phosphate <=> 1-Deoxy-D-xylulose 5-phosphate + CO2 (R05636, EC 2.2.1.7). Catalysed by 1-deoxy-D-xylulose-5-phosphate synthase: dxs (EXE58_16865).
2. 1-Deoxy-D-xylulose 5-phosphate => 2-C-Methyl-D-erythritol 4-phosphate. 2-C-Methyl-D-erythritol 4-phosphate + NADP+ <=> 1-Deoxy-D-xylulose 5-phosphate + NADPH + H+ (R05688, EC 1.1.1.267). Catalysed by 1-deoxy-D-xylulose-5-phosphate reductoisomerase: EXE58_00780.
3. 2-C-Methyl-D-erythritol 4-phosphate => 4-(Cytidine 5'-diphospho)-2-C-methyl-D-erythritol. 2-C-Methyl-D-erythritol 4-phosphate + CTP <=> 4-(Cytidine 5'-diphospho)-2-C-methyl-D-erythritol + Diphosphate (R05633, EC 2.7.7.60). Catalysed by 2-C-methyl-D-erythritol 4-phosphate cytidylyltransferase: EXE58_04615.
4. 4-(Cytidine 5'-diphospho)-2-C-methyl-D-erythritol => 2-Phospho-4-(cytidine 5'-diphospho)-2-C-methyl-D-erythritol. 4-(Cytidine 5'-diphospho)-2-C-methyl-D-erythritol + ATP <=> 2-Phospho-4-(cytidine 5'-diphospho)-2-C-methyl-D-erythritol + ADP (R05634, EC 2.7.1.148). Catalysed by 4-diphosphocytidyl-2-C-methyl-D-erythritol kinase: EXE58_11570.
5. 2-Phospho-4-(cytidine 5'-diphospho)-2-C-methyl-D-erythritol => 2-C-Methyl-D-erythritol 2,4-cyclodiphosphate. 2-Phospho-4-(cytidine 5'-diphospho)-2-C-methyl-D-erythritol <=> 2-C-Methyl-D-erythritol 2,4-cyclodiphosphate + CMP (R05637, EC 4.6.1.12). Catalysed by 2-C-methyl-D-erythritol 2,4-cyclodiphosphate synthase: EXE58_04610.
6. 2-C-Methyl-D-erythritol 2,4-cyclodiphosphate => 1-Hydroxy-2-methyl-2-butenyl 4-diphosphate. 2-C-Methyl-D-erythritol 2,4-cyclodiphosphate + 2 Reduced ferredoxin <=> 1-Hydroxy-2-methyl-2-butenyl 4-diphosphate + H2O + 2 Oxidized ferredoxin (R08689, EC 1.17.7.1). Catalysed by (E)-4-hydroxy-3-methylbut-2-enyl-diphosphate synthase: ispG (EXE58_00770). Alternatively: 1-Hydroxy-2-methyl-2-butenyl 4-diphosphate + H2O + Oxidized flavodoxin <=> 2-C-Methyl-D-erythritol 2,4-cyclodiphosphate + Reduced flavodoxin (R10859, EC 1.17.7.3). Catalysed by (E)-4-hydroxy-3-methylbut-2-enyl-diphosphate synthase: ispG.
7. 1-Hydroxy-2-methyl-2-butenyl 4-diphosphate => Isopentenyl diphosphate. 1-Hydroxy-2-methyl-2-butenyl 4-diphosphate + 2 Reduced ferredoxin + 2 H+ <=> Isopentenyl diphosphate + 2 Oxidized ferredoxin + H2O (R05884, EC 1.17.7.4). Catalysed by 4-hydroxy-3-methylbut-2-en-1-yl diphosphate reductase: EXE58_02875.
8. Isopentenyl diphosphate <=> Dimethylallyl diphosphate. Reaction R01123.

Reaction sequence 2
1. Dimethylallyl diphosphate + Isopentenyl diphosphate => Geranyl diphosphate. Dimethylallyl diphosphate + Isopentenyl diphosphate <=> Diphosphate + Geranyl diphosphate (R01658, EC 2.5.1.1). Catalysed by geranylgeranyl diphosphate synthase, type I: EXE58_00215.
2. Geranyl diphosphate + Isopentenyl diphosphate => trans,trans-Farnesyl diphosphate. Geranyl diphosphate + Isopentenyl diphosphate <=> Diphosphate + trans,trans-Farnesyl diphosphate (R02003, EC 2.5.1.10). Catalysed by geranylgeranyl diphosphate synthase, type I: EXE58_00215.
3. trans,trans-Farnesyl diphosphate + Isopentenyl diphosphate => Geranylgeranyl diphosphate. trans,trans-Farnesyl diphosphate + Isopentenyl diphosphate <=> Diphosphate + Geranylgeranyl diphosphate (R02061, EC 2.5.1.29). Catalysed by geranylgeranyl diphosphate synthase, type I: EXE58_00215.

Further reactions
- Acetyl-CoA <=> Acetoacetyl-CoA. 2 Acetyl-CoA <=> CoA + Acetoacetyl-CoA (R00238, EC 2.3.1.9). Catalysed by acetyl-CoA C-acetyltransferase: EXE58_01840, EXE58_08925, EXE58_11175, EXE58_14375, EXE58_16915.
- Geranyl diphosphate + Isopentenyl diphosphate => 2-cis,6-trans-Farnesyl diphosphate. Geranyl diphosphate + Isopentenyl diphosphate <=> 2-cis,6-trans-Farnesyl diphosphate + Diphosphate (R08528, EC 2.5.1.68). Catalysed by short-chain Z-isoprenyl diphosphate synthase: EXE58_03045.
- 1-Hydroxy-2-methyl-2-butenyl 4-diphosphate => Dimethylallyl diphosphate. Dimethylallyl diphosphate + 2 Oxidized ferredoxin + H2O <=> 1-Hydroxy-2-methyl-2-butenyl 4-diphosphate + 2 Reduced ferredoxin + 2 H+ (R08210, EC 1.17.7.4). Catalysed by 4-hydroxy-3-methylbut-2-en-1-yl diphosphate reductase: EXE58_02875.
- trans,trans-Farnesyl diphosphate => di-trans,poly-cis-Undecaprenyl diphosphate. trans,trans-Farnesyl diphosphate + 8 Isopentenyl diphosphate <=> di-trans,poly-cis-Undecaprenyl diphosphate + 8 Diphosphate (R06447, EC 2.5.1.31). Catalysed by undecaprenyl diphosphate synthase: EXE58_14895.

The pathway described above: Terpenoid backbone biosynthesis - Nocardioides seonyuensis
KEGG pathway nsn00900
Class: Metabolism > Metabolism of terpenoids and polyketides
